Endocytosis in Zygosaccharomyces rouxii
Subsystem of Zygosaccharomyces_rouxii (Yeast-Species-GEMs, models), a genome-scale metabolic model of Zygosaccharomyces rouxii. It holds 24 reactions and 2 genes.

1. PI 4-P 5-kinase (1-16:0, 2-16:1), nucleus (r_2860), EC 2.7.1.68
   ATP + 1-phosphatidyl-1D-myo-inositol 4-phosphate (1-16:0, 2-16:1) → ADP + H+ + 1-phosphatidyl-1D-myo-inositol 4,5-bisphosphate (1-16:0, 2-16:1)  (nucleus)
   Genes: MSS4 [C5DT20_ZYGRC]

2. PI 4-P 5-kinase (1-16:1, 2-16:1), nucleus (r_2861), EC 2.7.1.68
   ATP + 1-phosphatidyl-1D-myo-inositol 4-phosphate (1-16:1, 2-16:1) → ADP + H+ + 1-phosphatidyl-1D-myo-inositol 4,5-bisphosphate (1-16:1, 2-16:1)  (nucleus)
   Genes: MSS4 [C5DT20_ZYGRC]

3. PI 4-P 5-kinase (1-18:0, 2-16:1), nucleus (r_2862), EC 2.7.1.68
   ATP + 1-phosphatidyl-1D-myo-inositol 4-phosphate (1-18:0, 2-16:1) → ADP + H+ + 1-phosphatidyl-1D-myo-inositol 4,5-bisphosphate (1-18:0, 2-16:1)  (nucleus)
   Genes: MSS4 [C5DT20_ZYGRC]

4. PI 4-P 5-kinase (1-18:1, 2-16:1), nucleus (r_2863), EC 2.7.1.68
   ATP + 1-phosphatidyl-1D-myo-inositol 4-phosphate (1-18:1, 2-16:1) → ADP + H+ + 1-phosphatidyl-1D-myo-inositol 4,5-bisphosphate (1-18:1, 2-16:1)  (nucleus)
   Genes: MSS4 [C5DT20_ZYGRC]

5. PI 4-P 5-kinase (1-16:0, 2-18:1), nucleus (r_2864), EC 2.7.1.68
   ATP + 1-phosphatidyl-1D-myo-inositol 4-phosphate (1-16:0, 2-18:1) → ADP + H+ + 1-phosphatidyl-1D-myo-inositol 4,5-bisphosphate (1-16:0, 2-18:1)  (nucleus)
   Genes: MSS4 [C5DT20_ZYGRC]

6. PI 4-P 5-kinase (1-16:1, 2-18:1), nucleus (r_2865), EC 2.7.1.68
   ATP + 1-phosphatidyl-1D-myo-inositol 4-phosphate (1-16:1, 2-18:1) → ADP + H+ + 1-phosphatidyl-1D-myo-inositol 4,5-bisphosphate (1-16:1, 2-18:1)  (nucleus)
   Genes: MSS4 [C5DT20_ZYGRC]

7. PI 4-P 5-kinase (1-18:0, 2-18:1), nucleus (r_2866), EC 2.7.1.68
   ATP + 1-phosphatidyl-1D-myo-inositol 4-phosphate (1-18:0, 2-18:1) → ADP + H+ + 1-phosphatidyl-1D-myo-inositol 4,5-bisphosphate (1-18:0, 2-18:1)  (nucleus)
   Genes: MSS4 [C5DT20_ZYGRC]

8. PI 4-P 5-kinase (1-18:1, 2-18:1), nucleus (r_2867), EC 2.7.1.68
   ATP + 1-phosphatidyl-1D-myo-inositol 4-phosphate (1-18:1, 2-18:1) → ADP + H+ + 1-phosphatidyl-1D-myo-inositol 4,5-bisphosphate (1-18:1, 2-18:1)  (nucleus)
   Genes: MSS4 [C5DT20_ZYGRC]

9. PI 4-P 5-kinase (1-16:0, 2-16:1), cell envelope (r_2868), EC 2.7.1.68
   ATP + 1-phosphatidyl-1D-myo-inositol 4-phosphate (1-16:0, 2-16:1) → H+ + ADP + 1-phosphatidyl-1D-myo-inositol 4,5-bisphosphate (1-16:0, 2-16:1)  (cell envelope)
   Genes: MSS4 [C5DT20_ZYGRC]

10. PI 4-P 5-kinase (1-16:1, 2-16:1), cell envelope (r_2869), EC 2.7.1.68
   ATP + 1-phosphatidyl-1D-myo-inositol 4-phosphate (1-16:1, 2-16:1) → H+ + ADP + 1-phosphatidyl-1D-myo-inositol 4,5-bisphosphate (1-16:1, 2-16:1)  (cell envelope)
   Genes: MSS4 [C5DT20_ZYGRC]

11. PI 4-P 5-kinase (1-18:0, 2-16:1), cell envelope (r_2870), EC 2.7.1.68
   ATP + 1-phosphatidyl-1D-myo-inositol 4-phosphate (1-18:0, 2-16:1) → H+ + ADP + 1-phosphatidyl-1D-myo-inositol 4,5-bisphosphate (1-18:0, 2-16:1)  (cell envelope)
   Genes: MSS4 [C5DT20_ZYGRC]

12. PI 4-P 5-kinase (1-18:1, 2-16:1), cell envelope (r_2871), EC 2.7.1.68
   ATP + 1-phosphatidyl-1D-myo-inositol 4-phosphate (1-18:1, 2-16:1) → H+ + ADP + 1-phosphatidyl-1D-myo-inositol 4,5-bisphosphate (1-18:1, 2-16:1)  (cell envelope)
   Genes: MSS4 [C5DT20_ZYGRC]

13. PI 4-P 5-kinase (1-16:0, 2-18:1), cell envelope (r_2872), EC 2.7.1.68
   ATP + 1-phosphatidyl-1D-myo-inositol 4-phosphate (1-16:0, 2-18:1) → H+ + ADP + 1-phosphatidyl-1D-myo-inositol 4,5-bisphosphate (1-16:0, 2-18:1)  (cell envelope)
   Genes: MSS4 [C5DT20_ZYGRC]

14. PI 4-P 5-kinase (1-16:1, 2-18:1), cell envelope (r_2873), EC 2.7.1.68
   ATP + 1-phosphatidyl-1D-myo-inositol 4-phosphate (1-16:1, 2-18:1) → H+ + ADP + 1-phosphatidyl-1D-myo-inositol 4,5-bisphosphate (1-16:1, 2-18:1)  (cell envelope)
   Genes: MSS4 [C5DT20_ZYGRC]

15. PI 4-P 5-kinase (1-18:0, 2-18:1), cell envelope (r_2874), EC 2.7.1.68
   ATP + 1-phosphatidyl-1D-myo-inositol 4-phosphate (1-18:0, 2-18:1) → H+ + ADP + 1-phosphatidyl-1D-myo-inositol 4,5-bisphosphate (1-18:0, 2-18:1)  (cell envelope)
   Genes: MSS4 [C5DT20_ZYGRC]

16. PI 4-P 5-kinase (1-18:1, 2-18:1), cell envelope (r_2875), EC 2.7.1.68
   ATP + 1-phosphatidyl-1D-myo-inositol 4-phosphate (1-18:1, 2-18:1) → H+ + ADP + 1-phosphatidyl-1D-myo-inositol 4,5-bisphosphate (1-18:1, 2-18:1)  (cell envelope)
   Genes: MSS4 [C5DT20_ZYGRC]

17. PC phospholipase D (1-16:0, 2-16:1), cell envelope (r_3104), EC 3.1.4.4
   phosphatidylcholine (1-16:0, 2-16:1) + H2O → choline + H+ + phosphatidate (1-16:0, 2-16:1)  (cell envelope)
   Genes: SPO14 [C5DYJ3_ZYGRC]

18. PC phospholipase D (1-16:1, 2-16:1), cell envelope (r_3105), EC 3.1.4.4
   H2O + phosphatidylcholine (1-16:1, 2-16:1) → choline + H+ + phosphatidate (1-16:1, 2-16:1)  (cell envelope)
   Genes: SPO14 [C5DYJ3_ZYGRC]

19. PC phospholipase D (1-18:0, 2-16:1), cell envelope (r_3106), EC 3.1.4.4
   H2O + phosphatidylcholine (1-18:0, 2-16:1) → choline + H+ + phosphatidate (1-18:0, 2-16:1)  (cell envelope)
   Genes: SPO14 [C5DYJ3_ZYGRC]

20. PC phospholipase D (1-18:1, 2-16:1), cell envelope (r_3107), EC 3.1.4.4
   H2O + phosphatidylcholine (1-18:1, 2-16:1) → choline + H+ + phosphatidate (1-18:1, 2-16:1)  (cell envelope)
   Genes: SPO14 [C5DYJ3_ZYGRC]

21. PC phospholipase D (1-16:0, 2-18:1), cell envelope (r_3108), EC 3.1.4.4
   H2O + phosphatidylcholine (1-16:0, 2-18:1) → choline + H+ + phosphatidate (1-16:0, 2-18:1)  (cell envelope)
   Genes: SPO14 [C5DYJ3_ZYGRC]

22. PC phospholipase D (1-16:1, 2-18:1), cell envelope (r_3109), EC 3.1.4.4
   H2O + phosphatidylcholine (1-16:1, 2-18:1) → choline + H+ + phosphatidate (1-16:1, 2-18:1)  (cell envelope)
   Genes: SPO14 [C5DYJ3_ZYGRC]

23. PC phospholipase D (1-18:0, 2-18:1), cell envelope (r_3110), EC 3.1.4.4
   H2O + phosphatidylcholine (1-18:0, 2-18:1) → choline + H+ + phosphatidate (1-18:0, 2-18:1)  (cell envelope)
   Genes: SPO14 [C5DYJ3_ZYGRC]

24. PC phospholipase D (1-18:1, 2-18:1), cell envelope (r_3111), EC 3.1.4.4
   H2O + phosphatidylcholine (1-18:1, 2-18:1) → choline + H+ + phosphatidate (1-18:1, 2-18:1)  (cell envelope)
   Genes: SPO14 [C5DYJ3_ZYGRC]